pAo_draft (panAsp-GEM): Penincillin biosynthesis
Organism: Aspergillus oryzae
8 reactions and 14 genes.

- keto-phenylpyruvate <-> CO2 + phenylacetaldehyde in the cytoplasm. Pyruvate decarboxylase (EC 4.1.1.43), encoded by AO090003000661.
- H2O + NAD(+) + phenylacetaldehyde <-> NADH + phenylacetate in the cytoplasm. NADP-dependent aldehyde dehydrogenase (EC 1.2.1.5), encoded by AO090009000222.
- ATP + CoA + phenylacetate <-> AMP + phenylacetyl-CoA + diphosphate in the cytoplasm. Phenylacetyl-CoA ligase (EC 6.2.1.30), encoded by AO090001000200;AO090102000080;AO090001000203 or AO090701000311;AO090701000310 or AO090102000061;AO090102000062 or AO090011000620 or AO090012000579;AO090102000033.
- isopenicillin N + phenylacetyl-CoA -> L-2-aminoadipate + CoA + penicillins in the cytoplasm. Isopenicillin-N N-acyltransferase (EC 2.3.1.164), encoded by AO090038000545.
- penicillins -> penicillanic acid in the cytoplasm. Beta-lactamase (EC 3.5.2.6), encoded by AO090010000330 or AO090012000033;AO090010000427 or AO090005000337;AO090005000336;AO090701000879;AO090005000338.
- L-2-aminoadipate + 3 ATP + L-cysteine + L-valine -> 3 AMP + N-[L-5-amino-5-carboxypentanoyl]-L-cysteinyl-D-valine + 3 diphosphate in the cytoplasm. N-(5-Amino-5-carboxypentanoyl)-L-cysteinyl-D-valine synthase (EC 6.3.2.26), encoded by AO090038000543.
- N-[L-5-amino-5-carboxypentanoyl]-L-cysteinyl-D-valine + oxygen -> 2 H2O + isopenicillin N in the cytoplasm. Isopenicillin-N synthase (EC 1.21.3.1), encoded by AO090038000544.
- isopenicillin N -> penicillin N in the cytoplasm. Isopenicillin N-CoA epimerase (EC 5.1.1.17), encoded by AO090102000584;AO090102000585.